Histidine metabolism - Phocaeicola dorei HS1_L_1_B_010
KEGG pathway bdo00340
Organism: Phocaeicola dorei HS1_L_1_B_010 (Prokaryotes > Bacteria > Bacteroidota > Phocaeicola)
Projected from a reference pathway through KEGG orthologs, so not all of it need apply to this organism.
Class: Metabolism > Amino acid metabolism

Histidine biosynthesis, PRPP => histidine (module M00026, complete in this genome)
(1) 5-Phospho-alpha-D-ribose 1-diphosphate <=> 1-(5-Phospho-D-ribosyl)-ATP. 1-(5-Phospho-D-ribosyl)-ATP + Diphosphate <=> ATP + 5-Phospho-alpha-D-ribose 1-diphosphate (R01071, EC 2.4.2.17). Catalysed by ATP phosphoribosyltransferase: EL88_04870.
(2) 1-(5-Phospho-D-ribosyl)-ATP => Phosphoribosyl-AMP. 1-(5-Phospho-D-ribosyl)-ATP + H2O <=> Phosphoribosyl-AMP + Diphosphate (R04035, EC 3.6.1.31). Catalysed by phosphoribosyl-AMP cyclohydrolase / phosphoribosyl-ATP pyrophosphohydrolase: EL88_12910.
(3) Phosphoribosyl-AMP => 5-(5-Phospho-D-ribosylaminoformimino)-1-(5-phosphoribosyl)-imidazole-4-carboxamide. Phosphoribosyl-AMP + H2O <=> 5-(5-Phospho-D-ribosylaminoformimino)-1-(5-phosphoribosyl)-imidazole-4-carboxamide (R04037, EC 3.5.4.19). Catalysed by phosphoribosyl-AMP cyclohydrolase / phosphoribosyl-ATP pyrophosphohydrolase: EL88_12910.
(4) 5-(5-Phospho-D-ribosylaminoformimino)-1-(5-phosphoribosyl)-imidazole-4-carboxamide <=> N-(5'-Phospho-D-1'-ribulosylformimino)-5-amino-1-(5''-phospho-D-ribosyl)-4-imidazolecarboxamide (R04640, EC 5.3.1.16). Catalysed by phosphoribosylformimino-5-aminoimidazole carboxamide ribotide isomerase: EL88_12900.
(5) N-(5'-Phospho-D-1'-ribulosylformimino)-5-amino-1-(5''-phospho-D-ribosyl)-4-imidazolecarboxamide => D-erythro-1-(Imidazol-4-yl)glycerol 3-phosphate. N-(5'-Phospho-D-1'-ribulosylformimino)-5-amino-1-(5''-phospho-D-ribosyl)-4-imidazolecarboxamide + L-Glutamine <=> D-erythro-1-(Imidazol-4-yl)glycerol 3-phosphate + 1-(5'-Phosphoribosyl)-5-amino-4-imidazolecarboxamide + L-Glutamate (R04558, EC 4.3.2.10). Catalysed by imidazole glycerol-phosphate synthase subunit HisF: EL88_12905; imidazole glycerol-phosphate synthase subunit HisH: hisH (EL88_12895).
(6) D-erythro-1-(Imidazol-4-yl)glycerol 3-phosphate => 3-(Imidazol-4-yl)-2-oxopropyl phosphate. D-erythro-1-(Imidazol-4-yl)glycerol 3-phosphate <=> 3-(Imidazol-4-yl)-2-oxopropyl phosphate + H2O (R03457, EC 4.2.1.19). Catalysed by imidazoleglycerol-phosphate dehydratase / histidinol-phosphatase: EL88_04885.
(7) 3-(Imidazol-4-yl)-2-oxopropyl phosphate <=> L-Histidinol phosphate. L-Histidinol phosphate + 2-Oxoglutarate <=> 3-(Imidazol-4-yl)-2-oxopropyl phosphate + L-Glutamate (R03243, EC 2.6.1.9). Catalysed by histidinol-phosphate aminotransferase: EL88_04880.
(8) L-Histidinol phosphate => L-Histidinol. L-Histidinol phosphate + H2O <=> L-Histidinol + Orthophosphate (R03013, EC 3.1.3.15). Catalysed by imidazoleglycerol-phosphate dehydratase / histidinol-phosphatase: EL88_04885.
(9) L-Histidinol => L-Histidinal. L-Histidinol + NAD+ <=> L-Histidinal + NADH + H+ (R03012, EC 1.1.1.23). Catalysed by histidinol dehydrogenase: EL88_04875.
(10) L-Histidinal => L-Histidine. L-Histidinal + H2O + NAD+ <=> L-Histidine + NADH + H+ (R01163, EC 1.1.1.23). Catalysed by histidinol dehydrogenase: EL88_04875.

Histidine degradation, histidine => N-formiminoglutamate => glutamate (module M00045, complete in this genome)
(1) L-Histidine => Urocanate. L-Histidine <=> Urocanate + Ammonia (R01168, EC 4.3.1.3). Catalysed by histidine ammonia-lyase: EL88_21100.
(2) Urocanate => 4-Imidazolone-5-propanoate. 4-Imidazolone-5-propanoate <=> Urocanate + H2O (R02914, EC 4.2.1.49). Catalysed by urocanate hydratase: EL88_21080.
(3) 4-Imidazolone-5-propanoate => N-Formimino-L-glutamate. 4-Imidazolone-5-propanoate + H2O <=> N-Formimino-L-glutamate (R02288, EC 3.5.2.7). Catalysed by imidazolonepropionase: EL88_21090.
(4) N-Formimino-L-glutamate => N-Formyl-L-glutamate. Reaction R02286. No gene is listed for this step.
(5) N-Formyl-L-glutamate => L-Glutamate. Reaction R00525. No gene is listed for this step.
* Alternative to steps 4-5: N-Formimino-L-glutamate <=> L-Glutamate. 5-Formiminotetrahydrofolate + L-Glutamate <=> Tetrahydrofolate + N-Formimino-L-glutamate (R02287, EC 2.1.2.5). Catalysed by glutamate formiminotransferase / 5-formyltetrahydrofolate cyclo-ligase: EL88_21085.

Modules complete in this genome
* Histidine biosynthesis, PRPP => histidine (M00026)
* Histidine degradation, histidine => N-formiminoglutamate => glutamate (M00045)
